A KEGG organism pathway
Organism: Sphaerobacter thermophilus (Prokaryotes > Bacteria > Thermomicrobiota > Sphaerobacter)
The steps and any description are KEGG's general ones. This genome's genes are matched to them by orthology.

[Reaction sequence 1 (genes listed for only part of it)]
1. 3,4-Dihydroxyphenylacetate <=> 2-Hydroxy-5-carboxymethylmuconate semialdehyde. Reaction R03303. No gene is listed for this step.
2. 2-Hydroxy-5-carboxymethylmuconate semialdehyde <=> 5-Carboxymethyl-2-hydroxymuconate. 2-Hydroxy-5-carboxymethylmuconate semialdehyde + NAD+ + H2O <=> 5-Carboxymethyl-2-hydroxymuconate + NADH + H+ (R04418, EC 1.2.1.60). Catalysed by 5-carboxymethyl-2-hydroxymuconic-semialdehyde dehydrogenase: Sthe_2804.
3. 5-Carboxymethyl-2-hydroxymuconate => 5-Carboxy-2-oxohept-3-enedioate. Reaction R04379. No gene is listed for this step.
4. 5-Carboxy-2-oxohept-3-enedioate => 2-Hydroxyhepta-2,4-dienedioate. 5-Carboxy-2-oxohept-3-enedioate <=> 2-Hydroxyhepta-2,4-dienedioate + CO2 (R04380, EC 4.1.1.68). Catalysed by 5-oxopent-3-ene-1,2,5-tricarboxylate decarboxylase / 2-hydroxyhepta-2,4-diene-1,7-dioate isomerase: Sthe_2803.
5. 2-Hydroxyhepta-2,4-dienedioate <=> 2-Oxohept-3-enedioate. 2-Oxohept-3-enedioate <=> 2-Hydroxyhepta-2,4-dienedioate (R04134, EC 5.3.3.-). Catalysed by 5-oxopent-3-ene-1,2,5-tricarboxylate decarboxylase / 2-hydroxyhepta-2,4-diene-1,7-dioate isomerase: Sthe_2803.

[Further reactions]
  L-Tyrosine <=> 3-(4-Hydroxyphenyl)pyruvate. L-Tyrosine + 2-Oxoglutarate <=> 3-(4-Hydroxyphenyl)pyruvate + L-Glutamate (R00734, EC 2.6.1.1, 2.6.1.9). Catalysed by aspartate aminotransferase: Sthe_0843, Sthe_2604; histidinol-phosphate aminotransferase: Sthe_0434; aspartate aminotransferase: Sthe_3070.
  Tyramine => 4-Hydroxyphenylacetaldehyde. Tyramine + H2O + Oxygen <=> 4-Hydroxyphenylacetaldehyde + Ammonia + Hydrogen peroxide (R02382, EC 1.4.3.21). Catalysed by primary-amine oxidase: Sthe_2982.
  4-Hydroxyphenylacetate => 3,4-Dihydroxyphenylacetate. 4-Hydroxyphenylacetate + Oxygen + NADH + H+ <=> 3,4-Dihydroxyphenylacetate + NAD+ + H2O (R02698, EC 1.14.14.9). Catalysed by 4-hydroxyphenylacetate 3-monooxygenase: Sthe_2805.
  2,4-Dihydroxyhept-2-enedioate => Succinate semialdehyde. Succinate semialdehyde + Pyruvate <=> 2,4-Dihydroxyhept-2-enedioate (R01647, EC 4.1.2.52). Catalysed by 4-hydroxy-2-oxoheptanedioate aldolase: Sthe_2515.
  Dopamine => 3,4-Dihydroxyphenylacetaldehyde. Dopamine + H2O + Oxygen <=> 3,4-Dihydroxyphenylacetaldehyde + Ammonia + Hydrogen peroxide (R04300, EC 1.4.3.21). Catalysed by primary-amine oxidase: Sthe_2982.
  3-Hydroxyphenylacetate => 3,4-Dihydroxyphenylacetate. 3-Hydroxyphenylacetate + Oxygen + NADH + H+ <=> 3,4-Dihydroxyphenylacetate + NAD+ + H2O (R03299, EC 1.14.14.9). Catalysed by 4-hydroxyphenylacetate 3-monooxygenase: Sthe_2805.
  3,4-Dihydroxyphenylethyleneglycol <=> 3,4-Dihydroxymandelaldehyde. 3,4-Dihydroxyphenylethyleneglycol + NAD+ <=> 3,4-Dihydroxymandelaldehyde + NADH + H+ (R04880, EC 1.1.1.1). Catalysed by S-(hydroxymethyl)glutathione dehydrogenase / alcohol dehydrogenase: Sthe_3385.

The pathway described above: Tyrosine metabolism - Sphaerobacter thermophilus
KEGG pathway sti00350
Class: Metabolism > Amino acid metabolism
